Serpula lacrymans var. lacrymans S7.3 v2 (SerlaS7_3_2)

Carbohydrate-active enzymes of this genome, by CAZy family (JGI protein ids).
Taxonomy ID: 936435
Lineage: cellular organisms; Eukaryota; Opisthokonta; Fungi; Dikarya; Basidiomycota; Agaricomycotina; Agaricomycetes; Agaricomycetidae; Boletales; Coniophorineae; Serpulaceae; Serpula; Serpula lacrymans; Serpula lacrymans var. lacrymans
PMID: 21764756
Glycoside Hydrolases (GH) in 175 proteins; GlycosylTransferases (GT) in 64 proteins; Polysaccharide Lyases (PL) in 8 proteins; Carbohydrate Esterases (CE) in 13 proteins; Auxiliary Activitys (AA) in 40 proteins; Carbohydrate-Binding Modules (CBM) in 33 proteins

GH1 (3): 165138; 62623; 97819
GH2 (3): 107546; 91009; 163755
GH3 (11): 172091; 77018; 157603; 103008; 125346; 84857; 96205; 117918; 94467; 159096; 158615
GH5 (17): 98102; 100106; 46808; 72135; 110411; 106604; 189916; 180087; 189683; 162185; 185852; 191077; 167273; 124745; 69317; 106925; 109819
GH9 (1): 103944
GH10 (1): 127889
GH12 (1): 188300
GH13 (3): 90553; 115128; 163784
GH13+CBM20 (1): 161429
GH13+GH133 (1): 111122
GH13+GT5 (1): 115941
GH15 (1): 182516
GH15+CBM20 (1): 183553
GH16 (19): 185040; 161056; 184078; 114820; 183976; 58649; 183967; 75004; 183444; 77396; 82700; 118161; 21981; 103033; 101752; 177226; 166542; 91406; 178795
GH17 (2): 180420; 122721
GH18 (6): 154224; 178023; 47642; 72618; 184520; 174944
GH18+CBM5 (3): 96466; 188601; 78502
GH18+CBM5+CBM5 (1): 182549
GH20 (2): 183090; 109160
GH23 (1): 53343
GH25 (1): 94496
GH27 (3): 175168; 55459; 130013
GH28 (7): 124221; 190611; 115718; 161553; 169869; 161031; 72149
GH29 (1): 190651
GH30 (2): 110925; 162811
GH31 (5): 77706; 162948; 105206; 154759; 167300
GH35 (3): 154347; 167797; 171732
GH37 (2): 160464; 182692
GH38 (1): 125693
GH43 (1): 101329
GH43+CBM35 (1): 102734
GH45 (1): 180115
GH47 (6): 102103; 154185; 58044; 189214; 189544; 177343
GH51 (1): 79468
GH53 (1): 102151
GH55 (6): 48864; 163804; 171697; 116614; 79152; 94292
GH63 (1): 124874
GH71 (4): 125604; 138805; 115517; 161310
GH72+CBM43 (1): 102817
GH74 (1): 96742
GH76 (1): 72999
GH78 (2): 100430; 172752
GH79 (6): 11327; 99462; 74024; 79708; 181784; 108119
GH85 (1): 85083
GH88 (1): 185894
GH89 (2): 104821; 179673
GH92 (3): 70872; 106834; 158402
GH95 (1): 62254
GH115 (1): 77415
GH125 (1): 103760
GH128 (5): 59260; 162035; 53521; 175688; 132306
GH131+CBM1 (1): 109643
GH152 (6): 173302; 175668; 72127; 73278; 157584; 160383
GH154 (1): 101356
GH195 (1): 78077
GHnc (7): 78353; 189110; 175930; 89152; 184047; 48512; 187349
GT1 (3): 58864; 84493; 135358
GT2 (15): 113672; 172317; 55348; 93598; 170273; 151765; 180953; 168131; 115801; 144565; 114676; 118632; 106295; 64710; 107038
GT3 (1): 92616
GT4 (4): 60148; 186097; 117223; 109206
GT8 (3): 98231; 90798; 147514
GT15 (3): 185410; 171513; 185407
GT20 (3): 117045; 102295; 181676
GT21 (1): 173761
GT22 (4): 179247; 181347; 113122; 116201
GT24 (1): 45680
GT31 (1): 107745
GT33 (1): 190705
GT35 (1): 172740
GT39 (4): 58486; 164527; 187067; 187066
GT41 (1): 181708
GT48 (2): 172886; 87516
GT49 (1): 86954
GT50 (1): 163601
GT57 (2): 182663; 100066
GT58 (1): 186319
GT59 (1): 104035
GT66 (1): 192068
GT69 (2): 86910; 50574
GT76 (1): 52479
GT90 (3): 114454; 155643; 87917
GTnc (2): 75076; 92477
PL8 (2): 96760; 114809
PL14 (4): 35380; 184256; 179958; 59025
PL35 (1): 100273
PL42 (1): 161488
CE4 (5): 139533; 183894; 139535; 58093; 177475
CE8 (2): 109516; 56248
CE9 (1): 191887
CE16 (4): 170763; 27198; 71899; 113350
CEnc (1): 191343
AA1 (6): 83484; 79384; 111713; 161880; 107923; 111733
AA2 (1): 180679
AA3 (13): 53796; 54648; 114907; 104857; 184316; 190954; 115398; 53446; 117989; 159582; 55009; 161320; 159774
AA5 (3): 60889; 161516; 62449
AA6 (2): 174594; 129401
AA8 (1): 162366
AA8+AA3 (2): 77778; 171373
AA8+CBM1 (1): 113109
AA9 (5): 188079; 158341; 180170; 188078; 78337
AA14 (3): 182223; 182220; 182534
AA16 (1): 175611
CBM1 (2): 159594; 73440
CBM1+GH5 (3): 184033; 69318; 167723
CBM1+GH6 (1): 162442
CBM12 (1): 180320
CBM13 (5): 77177; 162712; 173380; 184396; 187490
CBM18+GH16 (1): 130207
CBM21 (1): 59063
CBM35 (1): 183675
CBM48 (1): 26880
CBM48+GH13 (1): 104307
CBM50 (1): 189488
CBM50+CBM50 (5): 178126; 79160; 98526; 116577; 183754